Fatty Acids bound to GPR40 (FFAR1) regulate insulin secretion

Organism: Xenopus tropicalis
Source: Reactome R-XTR-434316; GO: positive regulation of insulin secretion (GO:0032024)

Inferred computationally, by protein orthology, from the curated human pathway; names of forms and residue numbers follow that pathway's proteins.

Part of: Free fatty acids regulate insulin secretion

PMID: 16289108, 18606873, 17101212, 12496284, 19401434, 12565875, 19758793, 12629551

Steps:

Step 1: Activated Phospholipase C beta-1 hydrolyzes 1-Phosphatidyl-D-myo-inositol 4,5-bisphosphate
Inputs: H2O [cytosol] + PIP2 [plasma membrane]
Outputs: H+ [cytosol] + IP3 [cytosol] + DAG [plasma membrane]
Enzyme or catalyst: PLC beta1,2,3:G-alpha(q):GTP [plasma membrane], C-type glycerophospholipase activity (active unit: PLC beta1,2,3) (EC 3.1.4.3)
Where:
  PIP2 = 1-phosphatidyl-1D-myo-inositol 4,5-bisphosphate(5-)
  IP3 = 1D-myo-inositol 1,4,5-trisphosphate(6-)
  DAG = 1,2-diacyl-sn-glycerol
  PLC beta1,2,3:G-alpha(q):GTP = complex of PLC beta1,2,3, G-alpha(q) 11,14,15,Q:GTP
  PLC beta1,2,3 = any of PLCB1, PLCB2, PLCB3
  G-alpha(q) 11,14,15,Q:GTP = complex of GTP, G(q) alpha 11,14,15,Q
  G(q) alpha 11,14,15,Q = any of GNA11, GNA14, GNAQ
PMID: 11588141, 2841328

Genes (6): gna11, gna14, gnaq, plcb1, plcb2, plcb3